Organism: Schrenkiella parvula
Source: MapMan bin assignment (PLAZA 5.0)

Genes assigned to this bin (9):
Sp1g12400, Sp1g22080, Sp2g14170, Sp2g14180, Sp2g17700, Sp3g21090, Sp5g23850, Sp5g24550, Sp7g23370

MapMan bin: Nutrient uptake > phosphorus assimilation > phosphate uptake > phosphate transporter (PHO1)
Identifier: 25.3.2.2
Parent bin: Nutrient uptake > phosphorus assimilation > phosphate uptake
